Gluconeogenesis in Fuscibacter oryzae

Class: Carbohydrate biosynthesis. Proteins placed by automatic annotation (unreviewed entries).

Member: glucose-6-phosphate isomerase (EC 5.3.1.9). Genes: pgi (JI744_08180, A0A8J7MTY9)
  alpha-D-glucose 6-phosphate = beta-D-fructose 6-phosphate [RHEA:11816]
Member: triose-phosphate isomerase (EC 5.3.1.1). Genes: JI744_08515 (A0A8J7MQC8), tpiA (JI744_13950, A0A8J7MRY3)
  D-glyceraldehyde 3-phosphate = dihydroxyacetone phosphate [RHEA:18585]
Member: phosphoenolpyruvate carboxykinase (ATP) (EC 4.1.1.49). Genes: pckA (JI744_03105, A0A8J7MP49)
  oxaloacetate + ATP = phosphoenolpyruvate + ADP + CO2 [RHEA:18617]
Member: pyruvate carboxylase (EC 6.4.1.1). Genes: JI744_17395 (A0A8J7SWP2)
  hydrogencarbonate + pyruvate + ATP = oxaloacetate + ADP + phosphate + H(+) [RHEA:20844]
